EMBL GEMs Streptosporangium subroseum CGMCC 4 2132: Transport, Outer Membrane
Organism: Streptosporangium subroseum CGMCC 4 2132
13 reactions and 2 genes.
The model file names no subsystems; reactions are grouped by the subsystem or pathway that their identifiers have in BiGG, VMH, KEGG or MetaCyc, so a group may be only a fragment of its pathway.

1. 1,4-alpha-D-glucan transport via diffusion (extracellular to periplasm) irreversible, EC 2.4.1.161
   1,4-alpha-D-glucan [extracellular space] => 1,4-alpha-D-glucan [periplasm]

2. Ketogluconate transport via diffusion  extracellular to periplasm
   2-Dehydro-D-gluconate [extracellular space] <=> 2-Dehydro-D-gluconate [periplasm]

3. 4-hydroxybenzaldehyde transport via diffusion (extracellular to periplasm)
   4-Hydroxybenzaldehyde [extracellular space] <=> 4-Hydroxybenzaldehyde [periplasm]

4. 4-Hydroxybenzoate transport (extracellular)
   4-Hydroxybenzoate [extracellular space] <=> 4-Hydroxybenzoate [periplasm]

5. Adenosine transport via diffusion (extracellular to periplasm)
   Adenosine [extracellular space] <=> Adenosine [periplasm]

6. Arsenate transporter (extracellular to periplasm)
   Arsenate [extracellular space] <=> Arsenate [periplasm]

7. Benzyl alcohol transport via diffusion (extraorganism to periplasm)
   Benzyl alcohol [periplasm] <=> Benzyl alcohol [extracellular space]

8. Deoxyadenosine transport via diffusion (extracellular to periplasm)
   Deoxyadenosine [extracellular space] <=> Deoxyadenosine [periplasm]

9. Deoxycytidine transport via diffusion (extracellular to periplasm)
   Deoxycytidine [extracellular space] <=> Deoxycytidine [periplasm]

10. Guanine transport via diffusion (extracellular to periplasm)
   Guanine [extracellular space] <=> Guanine [periplasm]

11. 4-hydroxyphenylacetate transport via diffusion (extracellular to periplasm)
   4-Hydroxyphenylacetate [extracellular space] <=> 4-Hydroxyphenylacetate [periplasm]
   Genes: WP_089205562.1 or WP_089209514.1

12. Protoheme transport irreversible out via diffusion (periplasm to extracellular)
   Protoheme [periplasm] => Protoheme [extracellular space]

13. Vanillate transport via diffusion  extracellular to periplasm
   Vanillate [extracellular space] <=> Vanillate [periplasm]

Genes: WP_089205562.1, WP_089209514.1